MapMan bin: Protein biosynthesis > ribosome biogenesis > large ribosomal subunit (LSU) > LSU processome > pre-60S ribosomal subunit nuclear assembly > assembly factor (NOP15)
Species: Arabidopsis thaliana
Database: MapMan bin assignment (PLAZA 5.0)
Identifier: 17.1.2.2.1.7
Parent bin: Protein biosynthesis > ribosome biogenesis > large ribosomal subunit (LSU) > LSU processome > pre-60S ribosomal subunit nuclear assembly

Genes assigned to this bin (1):
- AT5G04600 (RNA-binding (RRM/RBD/RNP motifs) family protein)
